Viral life cycle - HIV-1 - Actinoalloteichus hoggarensis
KEGG pathway ahg03250
Organism: Actinoalloteichus hoggarensis (Prokaryotes > Bacteria > Actinomycetota > Actinoalloteichus)
Derived from the reference map by orthology, which does not show that the pathway is active here.
Class: Genetic Information Processing > Information processing in viruses

Genes:
ppiA1 (AHOG_00090): Peptidyl-prolyl cis-trans isomerase A [K03767; EC 5.2.1.8]
